Protein glycosylation in Paraburkholderia humisilvae

Class: Protein modification. Proteins placed by automatic annotation (unreviewed entries).

Other members. Genes: lapB_2 (LMG29542_07924, A0A6J5FAR0)
